Gut microbiome atlas model msp_1839: Glycerolipid metabolism
Organism: unclassified Muribaculaceae (metagenomic species pangenome msp_1839)
10 reactions.
The model file names no subsystems; reactions are grouped by the subsystem or pathway that their identifiers have in BiGG, VMH, KEGG or MetaCyc, so a group may be only a fragment of its pathway.

- NADH + H+ + Glycerone → NAD + Glycerol in the cytosol. Glycerol:NAD+ oxidoreductase (EC 1.1.1.6), no gene assigned.
- NADH + H+ + D-Glyceraldehyde → NAD + Glycerol in the cytosol. Glycerol:NAD+ oxidoreductase (EC 1.1.1.1, 1.1.1.2, 1.1.1.21, 1.1.1.72), no gene assigned.
- NADPH + H+ + D-Glyceraldehyde → NADP + Glycerol in the cytosol. Glycerol:NADP+ oxidoreductase (EC 1.1.1.1, 1.1.1.2, 1.1.1.21, 1.1.1.72), no gene assigned.
- H2O + NAD + D-Glyceraldehyde → NADH + 2 H+ + Glycerate in the cytosol. D-Glyceraldehyde:NAD+ oxidoreductase (EC 1.2.1.3), no gene assigned.
- ATP + 1,2-Diacyl-sn-glycerol → ADP + 1,2-diacyl-sn-glycerol 3-phosphate in the cytosol. ATP:1,2-diacylglycerol 3-phosphotransferase (EC 2.7.1.107), no gene assigned.
- 1-Acyl-sn-glycerol 3-phosphate + Acyl-CoA → CoA + 1,2-diacyl-sn-glycerol 3-phosphate in the cytosol. 1-acylglycerol-3-phosphate O-acyltransferase (EC 2.3.1.51), no gene assigned.
- H2O + 1,2-Diacyl-sn-glycerol → Carboxylic acid + H+ + Glyceride in the cytosol. 1,2-Diacyl-sn-glycerol acylhydrolase (EC 3.1.1.3, 3.1.1.79), no gene assigned.
- UDP-glucose + 1,2-Diacyl-sn-glycerol ⇌ UDP + Glcbeta1->3acyl2Gro in the cytosol. UDPglucose:1,2-diacylglycerol 3-D-glucosyltransferase (EC 2.4.1.157), no gene assigned.
- UDP-glucose + Glcbeta1->3acyl2Gro ⇌ UDP + Diglucosyl-diacylglycerol in the cytosol. Diglucosyl diacylglycerol synthase (EC 2.4.1.-), no gene assigned.
- H2O + DGDG → Galactose + MGDG in the cytosol. Digalactosyl-diacylglycerol galactohydrolase (EC 3.2.1.22), no gene assigned.